Organism: Brassica oleracea
Source: MapMan bin assignment (PLAZA 5.0)

Genes assigned to this bin (2):
- BolC4t22646H
- BolC4t28100H

MapMan bin: Amino acid metabolism > biosynthesis > glutamate family > glutamate-derived amino acids > ornithine > N2-acetylornithine:glutamate acetyltransferase
Identifier: 4.1.1.1.1.5
Parent bin: Amino acid metabolism > biosynthesis > glutamate family > glutamate-derived amino acids > ornithine
